Enterobacterial common antigen biosynthesis in Pantoea agglomerans

Class: Bacterial outer membrane biogenesis. Proteins placed by automatic annotation (unreviewed entries).

Member: UDP-N-acetylglucosamine 2-epimerase (non-hydrolyzing) (EC 5.1.3.14). Genes: wecB (NCTC9381_05101, A0A379AMR7)
  UDP-N-acetyl-alpha-D-glucosamine = UDP-N-acetyl-alpha-D-mannosamine [RHEA:17213]
Member: UDP-N-acetylglucosamine--undecaprenyl-phosphate N-acetylglucosaminephosphotransferase (EC 2.7.8.33). Genes: wecA (NCTC9381_05103, A0A379AMG4)
  di-trans,octa-cis-undecaprenyl phosphate + UDP-N-acetyl-alpha-D-glucosamine = N-acetyl-alpha-D-glucosaminyl-di-trans,octa-cis-undecaprenyl diphosphate + UMP [RHEA:28090]
Member: lipopolysaccharide N-acetylmannosaminouronosyltransferase (EC 2.4.1.180). Genes: tagA (NCTC9381_05087, A0A379AMP9)
  UDP-N-acetyl-alpha-D-mannosaminouronate + N-acetyl-alpha-D-glucosaminyl-di-trans,octa-cis-undecaprenyl diphosphate = beta-D-ManNAcA-(1->4)-alpha-D-GlcNAc-di-trans,octa-cis-undecaprenyl diphosphate + UDP + H(+) [RHEA:28366]
Member: dTDP-4-amino-4,6-dideoxy-D-galactose acyltransferase (EC 2.3.1.210). Genes: wecD (NCTC9381_05096, A0A379AMQ5)
  dTDP-4-amino-4,6-dideoxy-alpha-D-galactose + acetyl-CoA = dTDP-4-acetamido-4,6-dideoxy-alpha-D-galactose + CoA + H(+) [RHEA:34443]
Other members. Genes: yiaH (DAPPPG734_20885, A0A349IHP2), wzzE (NCTC9381_05102, A0A349IIP4), wzxE (NCTC9381_05093, A0A379AMF3)
